Glycolysis in Acinetobacter equi

Class: Carbohydrate degradation. Proteins placed by automatic annotation (unreviewed entries).

Sub-pathway: D-glyceraldehyde 3-phosphate and glycerone phosphate from D-glucose
Step 2 of 4: glucose-6-phosphate isomerase (EC 5.3.1.9). Genes: pgi (AOY20_03680, A0A0N9VMT7)
  alpha-D-glucose 6-phosphate = beta-D-fructose 6-phosphate [RHEA:11816]
Step 4 of 4: fructose-bisphosphate aldolase (EC 4.1.2.13). Genes: AOY20_11865 (A0A0N9W319)
  beta-D-fructose 1,6-bisphosphate = D-glyceraldehyde 3-phosphate + dihydroxyacetone phosphate [RHEA:14729]

Sub-pathway: D-glyceraldehyde 3-phosphate from glycerone phosphate
Step 1 of 1: triose-phosphate isomerase (EC 5.3.1.1). Genes: tpiA (AOY20_05510, A0A0N9W0I1)
  D-glyceraldehyde 3-phosphate = dihydroxyacetone phosphate [RHEA:18585]

Sub-pathway: pyruvate from D-glyceraldehyde 3-phosphate
Step 2 of 5: phosphoglycerate kinase (EC 2.7.2.3). Genes: pgk (AOY20_11875, A0A0N9VFQ1)
  (2R)-3-phosphoglycerate + ATP = (2R)-3-phospho-glyceroyl phosphate + ADP [RHEA:14801]
Step 3 of 5: phosphoglycerate mutase (2,3-diphosphoglycerate-dependent) (EC 5.4.2.11); phosphoglycerate mutase (2,3-diphosphoglycerate-independent) (EC 5.4.2.12). Genes: gpmI (AOY20_03010, A0A0N9V5S2)
  (2R)-2-phosphoglycerate = (2R)-3-phosphoglycerate [RHEA:15901]
Step 4 of 5: phosphopyruvate hydratase (EC 4.2.1.11). Genes: eno (AOY20_11925, A0A0N9W326)
  (2R)-2-phosphoglycerate = phosphoenolpyruvate + H2O [RHEA:10164]
